Path2Models BMID000000141553: Nicotinate and nicotinamide metabolism
Organism: Thioalkalivibrio sp. (strain K90mix)
20 reactions and 22 genes.
The model assigns no subsystems; reactions are grouped by the KEGG pathway of their KEGG reaction, so a group may be only a fragment of its pathway. Arrows are two-way because the pipeline did not curate directions.

reaction | equation | compartment | EC | gene rule | PMID
MNXR55085_i: L-aspartate:oxygen oxidoreductase | H(+) + hydrogen peroxide + Iminoaspartate <=> dioxygen + L-aspartate(1-) | intracellular | 1.4.3.16 | TK90_1957 or MetaCyc_GH8D_2003_MONOMER | -
MNXR60407_i: L-aspartate:NADP+ oxidoreductase (deaminating) | H(+) + H(+) + Iminoaspartate + NADPH <=> L-aspartate(1-) + NADP(+) | intracellular | 1.4.1.21 | TK90_1957 | -
MNXR55081_i: L-aspartate:NAD+ oxidoreductase (deaminating) | H(+) + H(+) + NADH(2-) + Iminoaspartate <=> L-aspartate(1-) + NAD(+) | intracellular | 1.4.1.21 | TK90_1957 | -
MNXR33034_i: Deamido-NAD+:L-glutamine amido-ligase (AMP-forming) | H2O + ATP + deamido-NAD(2-) + L-glutamine zwitterion <=> H(+) + diphosphate(3-) + AMP + NAD(+) + L-glutamate | intracellular | 6.3.1.5, 6.3.5.1 | TK90_2038 or MetaCyc_GH8D_2085_MONOMER | -
MNXR3827_i: ATP:nicotinamide-nucleotide adenylyltransferase | H(+) + ATP + beta-nicotinamide D-ribonucleotide <=> diphosphate(3-) + NAD(+) | intracellular | 2.7.7.1, 2.7.7.18 | TK90_2128 | -
MNXR3759_i: ATP:NAD+ 2'-phosphotransferase | H(+) + NADP(+) + ADP <=> ATP + NAD(+) | intracellular | 2.7.1.23 | TK90_0457 or TK90_0249 or TK90_0250 or TK90_0251 or MetaCyc_GH8D_468_MONOMER | -
MNXR3771_i: NADPH:NAD+ oxidoreductase | NADPH + NAD(+) <=> NADH(2-) + NADP(+) | intracellular | 1.6.1.1, 1.6.1.2 | TK90_0249 or TK90_0250 or TK90_0251 or TK90_0457 or MetaCyc_GH8D_251_MONOMER or MetaCyc_GH8D_250_MONOMER or MetaCyc_GH8D_252_MONOMER | -
MNXR3767_i: NADP+ 2'-phosphohydrolase | H2O + NADP(+) <=> NAD(+) + phosphate | intracellular | 3.1.3.- | - | -
MNXR3769_i: deamido-NAD+:ammonia ligase (AMP-forming) | H(+) + diphosphate(3-) + AMP + NAD(+) <=> NH4(+) + ATP + deamido-NAD(2-) | intracellular | 6.3.1.5, 6.3.5.1 | TK90_2038 or MetaCyc_GH8D_2085_MONOMER | -
MNXR3836_i: ATP:nicotinamide-nucleotide adenylyltransferase | H(+) + nicotinate beta-D-ribonucleotide + ATP <=> diphosphate(3-) + deamido-NAD(2-) | intracellular | 2.7.7.1, 2.7.7.18 | TK90_2128 or MetaCyc_GH8D_2175_MONOMER | -
MNXR55770_i: Nicotinate-nucleotide:pyrophosphate phosphoribosyltransferase (carboxylating) | 2 H(+) + 5-phosphoribosyl diphosphate + quinolinate(2-) <=> diphosphate(3-) + CO(2) + nicotinate beta-D-ribonucleotide | intracellular | 2.4.2.19 | TK90_1723 or MetaCyc_GH8D_1767_MONOMER | -
MNXR3870_i: Nicotinate D-ribonucleotide phosphohydrolase | nicotinate beta-D-ribonucleotide + H2O <=> beta-D-ribosylnicotinate + phosphate | intracellular | 3.1.3.5 | TK90_1288 | -
MNXR55749_i: Nicotinate D-ribonucleotide:diphosphate phosphoribosyltransferase | H(+) + nicotinate + 5-phosphoribosyl diphosphate <=> diphosphate(3-) + nicotinate beta-D-ribonucleotide | intracellular | 2.4.2.11 | - | -
MNXR3828_i: Nicotinamide-D-ribonucleotide amidohydrolase | H2O + beta-nicotinamide D-ribonucleotide <=> NH4(+) + nicotinate beta-D-ribonucleotide | intracellular | 3.5.1.42 | MetaCyc_GH8D_1661_MONOMER | -
MNXR3835_i: Nicotinamide amidohydrolase | H2O + nicotinamide <=> NH4(+) + nicotinate | intracellular | 3.5.1.19 | MetaCyc_GH8D_1408_MONOMER | -
MNXR3745_i: NAD+ phosphohydrolase | H2O + NAD(+) <=> 2 H(+) + AMP + beta-nicotinamide D-ribonucleotide | intracellular | 3.6.1.22, 3.6.1.9, 6.5.1.2 | MetaCyc_GH8D_2290_MONOMER | -
MNXR15016_i: Nicotinamide ribonucleotide phosphohydrolase | H2O + beta-nicotinamide D-ribonucleotide <=> beta-nicotinamide D-riboside + phosphate | intracellular | 3.1.3.5 | TK90_1288 | -
MNXR55768_i: Nicotinamide D-ribonucleotide phosphoribohydrolase | H2O + beta-nicotinamide D-ribonucleotide <=> H(+) + nicotinamide + D-ribose 5-phosphate | intracellular | 3.2.2.14 | - | -
MNXR3760_i: NAD nucleosidase, mitochondrial | H2O + NAD(+) <=> H(+) + nicotinamide + ADP-D-ribose | intracellular | 3.2.2.5, 3.2.2.6, 3.5.1.- | - | -
MNXR55871_i: glycerone phosphate:iminosuccinate alkyltransferase (cyclizing) | Iminoaspartate + glycerone phosphate <=> 2 H2O + quinolinate(2-) + phosphate | intracellular | 2.5.1.72 | TK90_0227 or MetaCyc_GH8D_228_MONOMER | -

Genes: TK90_1957, MetaCyc_GH8D_2003_MONOMER, TK90_0227, MetaCyc_GH8D_228_MONOMER, TK90_1723, MetaCyc_GH8D_1767_MONOMER, TK90_1288, TK90_2128, MetaCyc_GH8D_2175_MONOMER, TK90_2038, MetaCyc_GH8D_2085_MONOMER, TK90_0457, TK90_0249, TK90_0250, TK90_0251, MetaCyc_GH8D_468_MONOMER, MetaCyc_GH8D_251_MONOMER, MetaCyc_GH8D_250_MONOMER, MetaCyc_GH8D_252_MONOMER, MetaCyc_GH8D_1408_MONOMER, MetaCyc_GH8D_2290_MONOMER, MetaCyc_GH8D_1661_MONOMER